MapMan bin: External stimuli response > toxic compounds
Species: Acer truncatum
Database: MapMan bin assignment (PLAZA 5.0)
Identifier: 26.7
Parent bin: External stimuli response
Child terms with annotated genes: External stimuli response > toxic compounds > heavy metal (8); External stimuli response > toxic compounds > arsenic (16)

External stimuli response > toxic compounds > heavy metal (8):
Atru.chr2.2618, Atru.chr2.2701, Atru.chr3.3902, Atru.chr2.2702, Atru.chr3.3901, Atru.chr5.3536, Atru.chr3.3900, Atru.chr2.2617

External stimuli response > toxic compounds > arsenic (16):
- Atru.chr10.1144
- Atru.chr10.1146
- Atru.chr10.913
- Atru.chr10.940_Atru.chr10.933_Atru.chr10.942
- Atru.chr10.943
- Atru.chr10.944
- Atru.chr10.945
- Atru.chr12.604
- Atru.chr3.824
- Atru.chr3.833
- Atru.chr3.925
- Atru.chr5.1769
- Atru.chr5.1771
- Atru.chr5.3292
- Atru.chr8.1773
- Atru.chr8.1776
